beta-Lactam resistance - Thalassoglobus polymorphus
KEGG pathway tpol01501
Organism: Thalassoglobus polymorphus (Prokaryotes > Bacteria > Planctomycetota > Thalassoglobus)
Derived from the reference map by orthology, which does not show that the pathway is active here.
Class: Human Diseases > Drug resistance: antimicrobial

## Interactions and regulation (reference wiring, genes placed by orthology)
  Key: -> activation, -| inhibition, => induced expression, =| repressed expression, --- binding, -+- dissociation, ..> indirect effect, -/- lost interaction, ... state change.
  beta-Lactam antibiotics -| spoVD_1; ftsI; the complex of mdtC/bepE_2/acrF + macA_1 + Mal48_04820 [tolC]/Mal48_04950 [tolC]

## Genes
  mecI (Mal48_41940): Methicillin resistance regulatory protein MecI [K02171]
  macA_1 (Mal48_06730): Macrolide export protein MacA [K03585]
  mdtC (Mal48_06740): Multidrug resistance protein MdtC [K18138]
  bepE_2 (Mal48_12740): Efflux pump membrane transporter BepE [K18138]
  acrF (Mal48_46370): Multidrug export protein AcrF [K18138]
  Mal48_04820: Outer membrane efflux protein [K12340]
  Mal48_04950: Outer membrane efflux protein [K12340]
  spoVD_1 (Mal48_08590): Stage V sporulation protein D [K05515; EC 3.4.16.4]
  ftsI (Mal48_17100): Peptidoglycan D,D-transpeptidase FtsI [K03587; EC 3.4.16.4]
